Protein biosynthesis > organelle machinery > plastidial ribosome biogenesis > large ribosomal subunit proteome > component uL10c or uL10m
Marchantia polymorpha, MapMan bin assignment (MapMan store resource 538)

Identifier: 17.6.2.2.8
Parent bin: Protein biosynthesis > organelle machinery > plastidial ribosome biogenesis > large ribosomal subunit proteome

Genes assigned to this bin (1):
- mapoly0115s0051
